MapMan bin: Protein biosynthesis > organelle machinery > mitochondrial ribosome > large ribosomal subunit proteome > component mtRPL3
Species: Solanum lycopersicum
Database: MapMan bin assignment (PLAZA 5.0)
Identifier: 17.7.1.1.4
Parent bin: Protein biosynthesis > organelle machinery > mitochondrial ribosome > large ribosomal subunit proteome

Genes assigned to this bin (1):
- LOC101262501 (large ribosomal subunit protein uL3m)
